O-Antigen nucleotide sugar biosynthesis - Levilactobacillus suantsaii
KEGG pathway lsua00541
Organism: Levilactobacillus suantsaii (Prokaryotes > Bacteria > Bacilli > Levilactobacillus)
The steps and any description are KEGG's general ones. This genome's genes are matched to them by orthology.
Only part of this genome's gene assignments is listed here.
Class: Metabolism > Glycan biosynthesis and metabolism

Reactions:
  dTDP-glucose => dTDP-4-oxo-6-deoxy-D-glucose. dTDP-glucose <=> dTDP-4-oxo-6-deoxy-D-glucose + H2O (R06513, EC 4.2.1.46). Catalysed by dTDP-glucose 4,6-dehydratase: rfbB (H3M12_06980).
  UDP-N-acetyl-alpha-D-glucosamine <=> UDP-N-acetyl-D-mannosamine (R00420, EC 5.1.3.14). Catalysed by UDP-N-acetylglucosamine 2-epimerase (non-hydrolysing): wecB (H3M12_07305).
  D-Glucose 1-phosphate <=> UDP-glucose. UTP + D-Glucose 1-phosphate <=> Diphosphate + UDP-glucose (R00289, EC 2.7.7.9). Catalysed by UTP--glucose-1-phosphate uridylyltransferase: galU (H3M12_06405).
  N-Acetyl-alpha-D-glucosamine 1-phosphate => UDP-N-acetyl-alpha-D-glucosamine. UTP + N-Acetyl-alpha-D-glucosamine 1-phosphate <=> Diphosphate + UDP-N-acetyl-alpha-D-glucosamine (R00416, EC 2.7.7.23). Catalysed by bifunctional UDP-N-acetylglucosamine pyrophosphorylase / glucosamine-1-phosphate N-acetyltransferase: glmU (H3M12_05450).
